Organism: Homo sapiens

Components:
1. TMEM53 (Transmembrane protein 53, UniProt Q6P2H8)
2. TMEM270 (Transmembrane protein 270, UniProt Q6UE05)
3. LDAF1 (Lipid droplet assembly factor 1, UniProt Q96B96)

hu.MAP: huMAP3_02007.1
Evidence: machine learning method evidence used in automatic assertion (ECO:0008004)

Complex: Predicted complex LDAF1-TMEM270-TMEM53
Complex Portal accession: CPX-18121